Isopentenyl diphosphate biosynthesis via DXP pathway in Franzmannia pantelleriensis

Class: Isoprenoid biosynthesis. Proteins placed by automatic annotation (unreviewed entries).

Sub-pathway: isopentenyl diphosphate from 1-deoxy-D-xylulose 5-phosphate
Step 1 of 6: 1-deoxy-D-xylulose-5-phosphate reductoisomerase (EC 1.1.1.267). Genes: dxr (SAMN05192555_109119, A0A1G9QFQ9)
  2-C-methyl-D-erythritol 4-phosphate + NADP(+) = 1-deoxy-D-xylulose 5-phosphate + NADPH + H(+) [RHEA:13717]
Step 2 of 6: 2-C-methyl-D-erythritol 4-phosphate cytidylyltransferase (EC 2.7.7.60). Genes: ispD (SAMN05192555_102155, A0A1G9GID5)
  2-C-methyl-D-erythritol 4-phosphate + CTP + H(+) = 4-CDP-2-C-methyl-D-erythritol + diphosphate [RHEA:13429]
Step 3 of 6: 4-(cytidine 5'-diphospho)-2-C-methyl-D-erythritol kinase (EC 2.7.1.148). Genes: ispE (SAMN05192555_107117, A0A1G9NE34)
  4-CDP-2-C-methyl-D-erythritol + ATP = 4-CDP-2-C-methyl-D-erythritol 2-phosphate + ADP + H(+) [RHEA:18437]
Step 4 of 6: 2-C-methyl-D-erythritol 2,4-cyclodiphosphate synthase (EC 4.6.1.12). Genes: ispF (SAMN05192555_102156, A0A1G9GJI1)
  4-CDP-2-C-methyl-D-erythritol 2-phosphate = 2-C-methyl-D-erythritol 2,4-cyclic diphosphate + CMP [RHEA:23864]
Step 5 of 6: (E)-4-hydroxy-3-methylbut-2-enyl-diphosphate synthase (flavodoxin) (EC 1.17.7.3). Genes: ispG (SAMN05192555_111151, A0A1G9S635)
  (2E)-4-hydroxy-3-methylbut-2-enyl diphosphate + oxidized [flavodoxin] + H2O + 2 H(+) = 2-C-methyl-D-erythritol 2,4-cyclic diphosphate + reduced [flavodoxin] [RHEA:43604]
Step 6 of 6: 4-hydroxy-3-methylbut-2-enyl diphosphate reductase (EC 1.17.7.4). Genes: ispH (SAMN05192555_114114, A0A1G9U355)
  dimethylallyl diphosphate + 2 oxidized [2Fe-2S]-[ferredoxin] + H2O = (2E)-4-hydroxy-3-methylbut-2-enyl diphosphate + 2 reduced [2Fe-2S]-[ferredoxin] + 2 H(+) [RHEA:24825]
  isopentenyl diphosphate + 2 oxidized [2Fe-2S]-[ferredoxin] + H2O = (2E)-4-hydroxy-3-methylbut-2-enyl diphosphate + 2 reduced [2Fe-2S]-[ferredoxin] + 2 H(+) [RHEA:24488]
